MapMan bin: Protein modification > methylation > type-II arginine N-methyltransferase (PRMT7)
Species: Chenopodium quinoa
Database: MapMan bin assignment (PLAZA 5.0)
Identifier: 18.10.3
Parent bin: Protein modification > methylation

Genes assigned to this bin (3):
- LOC110712866 (protein arginine N-methyltransferase 1.6-like)
- LOC110732780 (protein arginine N-methyltransferase 1.6-like)
- LOC110722914 (protein arginine N-methyltransferase 7-like)
